Pathway: Fluorobenzoate degradation - Alloactinosynnema sp. L-07
KEGG pathway alo00364
Organism: Alloactinosynnema sp. L-07 (Prokaryotes > Bacteria > Actinomycetota > Alloactinosynnema)
The steps and any description are KEGG's general ones. This genome's genes are matched to them by orthology.
Class: Metabolism > Xenobiotics biodegradation and metabolism

Reactions:
5-Fluoromuconolactone => 2-Maleylacetate. 5-Fluoromuconolactone + H2O <=> 2-Maleylacetate + Hydrofluoric acid (R08120, EC 3.1.1.45). Catalysed by carboxymethylenebutenolidase: CRK57850, CRK60942.
3-Fluoro-cis,cis-muconate <=> 4-Fluoromuconolactone (R08116, EC 5.5.1.1). Catalysed by muconate cycloisomerase: CRK57928.
4-Fluoromuconolactone => 2-Maleylacetate. 4-Fluoromuconolactone + H2O <=> 2-Maleylacetate + Hydrofluoric acid (R08121, EC 3.1.1.45). Catalysed by carboxymethylenebutenolidase: CRK57850, CRK60942.
